Vesicle trafficking > post-Golgi trafficking > vesicle tethering > RAB-GTPase membrane association > RAB-GDI displacement factor (GDF) activities
Prasinoderma coloniale, MapMan bin assignment (PLAZA 5.0)

Identifier: 22.3.4.4.3
Parent bin: Vesicle trafficking > post-Golgi trafficking > vesicle tethering > RAB-GTPase membrane association
Child terms with annotated genes: Vesicle trafficking > post-Golgi trafficking > vesicle tethering > RAB-GTPase membrane association > RAB-GDI displacement factor (GDF) activities > A-class Rab-GDF protein (1); Vesicle trafficking > post-Golgi trafficking > vesicle tethering > RAB-GTPase membrane association > RAB-GDI displacement factor (GDF) activities > B-G-class Rab-GDF protein (2)

Vesicle trafficking > post-Golgi trafficking > vesicle tethering > RAB-GTPase membrane association > RAB-GDI displacement factor (GDF) activities > A-class Rab-GDF protein (1):
PRCOL_00006226

Vesicle trafficking > post-Golgi trafficking > vesicle tethering > RAB-GTPase membrane association > RAB-GDI displacement factor (GDF) activities > B-G-class Rab-GDF protein (2):
PRCOL_00006886 PRCOL_00002154
